L-isoleucine biosynthesis in Clohesyomyces aquaticus

Class: Amino-acid biosynthesis. Proteins placed by automatic annotation (unreviewed entries).

Sub-pathway: 2-oxobutanoate from L-threonine
Step 1 of 1: threonine ammonia-lyase (EC 4.3.1.19). Genes: BCR34DRAFT_496430 (A0A1Y1YJ69)
  L-threonine = 2-oxobutanoate + NH4(+) [RHEA:22108]

Sub-pathway: L-isoleucine from 2-oxobutanoate
Step 1 of 4: acetolactate synthase (EC 2.2.1.6). Genes: BCR34DRAFT_608741 (A0A1Y1Y417)
  2 pyruvate + H(+) = (2S)-2-acetolactate + CO2 [RHEA:25249]
Step 2 of 4: ketol-acid reductoisomerase (NADP(+)) (EC 1.1.1.86); ketol-acid reductoisomerase [NAD(P)(+)] (EC 1.1.1.383). Genes: BCR34DRAFT_549745 (A0A1Y1YD46)
  (2R)-2,3-dihydroxy-3-methylbutanoate + NADP(+) = (2S)-2-acetolactate + NADPH + H(+) [RHEA:22068]
  (2R,3R)-2,3-dihydroxy-3-methylpentanoate + NADP(+) = (S)-2-ethyl-2-hydroxy-3-oxobutanoate + NADPH + H(+) [RHEA:13493]
Step 3 of 4: dihydroxy-acid dehydratase (EC 4.2.1.9). Genes: BCR34DRAFT_250087 (A0A1Y1ZUT3)
  (2R)-2,3-dihydroxy-3-methylbutanoate = 3-methyl-2-oxobutanoate + H2O [RHEA:24809]
  (2R,3R)-2,3-dihydroxy-3-methylpentanoate = (S)-3-methyl-2-oxopentanoate + H2O [RHEA:27694]
Step 3 of 4: dihydroxy-acid dehydratase (EC 4.2.1.9). Genes: BCR34DRAFT_485576 (A0A1Y1ZKW6)
  (2R,3R)-2,3-dihydroxy-3-methylpentanoate = (S)-3-methyl-2-oxopentanoate + H2O [RHEA:27694]
  (2R)-2,3-dihydroxy-3-methylbutanoate = 3-methyl-2-oxobutanoate + H2O [RHEA:24809]

Not placed at a step:
Other members. Genes: BCR34DRAFT_496075 (A0A1Y1YKK9)
